Biosynthesis of vancomycin group antibiotics - Nocardiopsis flavescens
KEGG pathway nfe01055
Organism: Nocardiopsis flavescens (Prokaryotes > Bacteria > Actinomycetota > Nocardiopsis)
Derived from the reference map by orthology, which does not show that the pathway is active here.
Only part of this genome's gene assignments is listed here.
Class: Metabolism > Metabolism of terpenoids and polyketides

Reactions:
* dTDP-4-oxo-6-deoxy-D-glucose => dTDP-3,4-dioxo-2,6-dideoxy-D-glucose. dTDP-4-oxo-6-deoxy-D-glucose <=> dTDP-3,4-dioxo-2,6-dideoxy-D-glucose + H2O (R05518, EC 4.2.1.159). Catalysed by dTDP-4-dehydro-6-deoxy-alpha-D-glucopyranose 2,3-dehydratase: HUT17_04685.
